Organism: Triticum turgidum
Source: MapMan bin assignment (PLAZA 5.0)

Protein (2):
TRITD3Av1G221020, TRITD3Bv1G208890

Protein (2):
TRITD3Av1G023460, TRITD3Bv1G027490

Deubiquitinase (8):
TRITD2Av1G131720, TRITD2Bv1G118340, TRITD3Av1G196060, TRITD3Bv1G182790, TRITD4Av1G114820, TRITD4Bv1G097210, TRITD5Av1G064860, TRITD5Bv1G058440

Factor (3):
TRITD3Av1G259830, TRITD3Bv1G253790, TRITD3Bv1G254880

MapMan bin: DNA damage response > nucleotide excision repair (NER) > transcription-coupled nucleotide excision repair (TC-NER)
Identifier: 14.6.2
Parent bin: DNA damage response > nucleotide excision repair (NER)
Child terms with annotated genes: DNA damage response > nucleotide excision repair (NER) > transcription-coupled nucleotide excision repair (TC-NER) > DNA repair protein (CSA) (2); DNA damage response > nucleotide excision repair (NER) > transcription-coupled nucleotide excision repair (TC-NER) > DNA repair protein (CSB/ERCC6) (2); DNA damage response > nucleotide excision repair (NER) > transcription-coupled nucleotide excision repair (TC-NER) > deubiquitinase (UBP12-13) (8); DNA damage response > nucleotide excision repair (NER) > transcription-coupled nucleotide excision repair (TC-NER) > DNA repair factor (UVSSA) (3)
